CTP biosynthesis via de novo pathway in Algoriphagus lacus

Class: Pyrimidine metabolism. Proteins placed by automatic annotation (unreviewed entries).

Sub-pathway: UDP from UMP (UMPK route)
Step 1 of 1: UMP kinase (EC 2.7.4.22). Genes: pyrH (D0X99_03660, A0A418PXD6)
  UMP + ATP = UDP + ADP [RHEA:24400]

Sub-pathway: CTP from UDP
Step 2 of 2: CTP synthase (glutamine hydrolyzing) (EC 6.3.4.2). Genes: pyrG (D0X99_06185, A0A418PUV6)
  UTP + L-glutamine + ATP + H2O = CTP + L-glutamate + ADP + phosphate + 2 H(+) [RHEA:26426]
  UTP + NH4(+) + ATP = CTP + ADP + phosphate + 2 H(+) [RHEA:16597]
  L-glutamine + H2O = L-glutamate + NH4(+) [RHEA:15889]
